Organism: Thalassovita litoralis. Proteins placed by automatic annotation (unreviewed entries).

Member: glucose-6-phosphate isomerase (EC 5.3.1.9). Genes: pgi (SAMN06265173_102282, A0A521BC00)
  alpha-D-glucose 6-phosphate = beta-D-fructose 6-phosphate [RHEA:11816]
Member: triose-phosphate isomerase (EC 5.3.1.1). Genes: tpiA (SAMN06265173_13914, A0A521FQR3)
  D-glyceraldehyde 3-phosphate = dihydroxyacetone phosphate [RHEA:18585]
Member: phosphoenolpyruvate carboxykinase (ATP) (EC 4.1.1.49). Genes: pckA (SAMN06265173_11060, A0A521DD69)
  oxaloacetate + ATP = phosphoenolpyruvate + ADP + CO2 [RHEA:18617]
Member: pyruvate carboxylase (EC 6.4.1.1). Genes: SAMN06265173_102100 (A0A521B4E0)
  hydrogencarbonate + pyruvate + ATP = oxaloacetate + ADP + phosphate + H(+) [RHEA:20844]

Pathway: gluconeogenesis (carbohydrate biosynthesis) in Thalassovita litoralis.
